L-proline degradation into L-glutamate in Xaviernesmea oryzae

Class: Amino-acid degradation. Proteins placed by automatic annotation (unreviewed entries).

Sub-pathway: L-glutamate from L-proline
Step 2 of 2: L-glutamate gamma-semialdehyde dehydrogenase (EC 1.2.1.88); proline dehydrogenase (EC 1.5.5.2). Genes: putA (BJF93_06990, A0A1Q9ASE2)
  L-glutamate 5-semialdehyde + NAD(+) + H2O = L-glutamate + NADH + 2 H(+) [RHEA:30235]
  L-proline + a quinone = (S)-1-pyrroline-5-carboxylate + a quinol + H(+) [RHEA:23784]
